Pathway: Vancomycin resistance - Thiothrix subterranea
KEGG pathway tsb01502
Organism: Thiothrix subterranea (Prokaryotes > Bacteria > other Gammaproteobacteria > Thiothrix)
Genes are placed on KEGG's reference pathway by orthology. The organism may not use every step.
Class: Human Diseases > Drug resistance: antimicrobial

Vancomycin (VCM) is a glycopeptide antibiotic agent that inhibits the synthesis of peptidolgycan in the production of bacterial cell walls. It is active in most Gram-positive bacteria and acts by binding to the D-Ala-D-Ala C-terminus of pentapeptide, thus blocking the addition of subunits to the peptidoglycan backbone. The resistance to VCM was first described among enterococci in the late 1980s in Europe. Subsequently, vancomycin-resistant enteococci (VRE) have been observed in many countries. The genes encoding resistance are carried on plasmids that can tranfer themselves from cell to cell and on tranponsons that can jump from plamids to the chromosome. Up to now, at least six resistance operon types are characterized, namely VanA, VanB, VanC, VanD, VanE and VanG. The VanA and VanB operons are detected on plasmids or in the chromosome, whereas the rest are found in the chromosome. In addition, Streptomyces, which is non-pathogenic, non-glycopeptide-producing actinomycete, also shows high-level resistance to VCM. In Streptomyces, novel genes (vanK and vanJ) are characterized with no counterparts found in the resistance clusters of pathogenic bacteria. The expression of vancomycin resistance pathway is induced by the VanS-VanR two component system, and D-Ala-D-Lac or D-Ala-D-Ser dipsipeptides are formed in place of D-Ala-D-Ala dipeptide. Thus, VCM cannot bind to pentadepsipeptide[D-Lac] or pentadepsipeptide[D-Ser]. The D-Ala-D-Lac variation shows high levels of resistance to VCM, especially in VanA type, wheras the D-Ala-D-Ser variation shows low levels of resistance. The modified pepidoglycan can interact with cross-linking enzymes (PBPs), thus cell wall is successfully formed.

[Genes]
* HMY34_05105: D-alanine--D-alanine ligase [K01921; EC 6.3.2.4]
* alr (HMY34_18315): alanine racemase [K01775; EC 5.1.1.1]
* HMY34_05135: UDP-N-acetylmuramoyl-tripeptide--D-alanyl-D-alanine ligase [K01929; EC 6.3.2.10]
* HMY34_05130: phospho-N-acetylmuramoyl-pentapeptide-transferase [K01000; EC 2.7.8.13]
* murG (HMY34_05115): undecaprenyldiphospho-muramoylpentapeptide beta-N-acetylglucosaminyltransferase [K02563; EC 2.4.1.227]
